Glutathione metabolism in Pedionomus torquatus

Class: Sulfur metabolism. Proteins placed by automatic annotation (unreviewed entries).

Member: glutathione gamma-glutamate hydrolase (EC 3.4.19.13); gamma-glutamyltransferase (EC 2.3.2.2). Genes: Ggt1 (PEDTOR_R08637, A0A7K6NP35)
  glutathione + H2O = L-cysteinylglycine + L-glutamate [RHEA:28807]
  an S-substituted glutathione + H2O = an S-substituted L-cysteinylglycine + L-glutamate [RHEA:59468]
  an N-terminal (5-L-glutamyl)-[peptide] + an alpha-amino acid = 5-L-glutamyl amino acid + an N-terminal L-alpha-aminoacyl-[peptide] [RHEA:23904]
Member: glutathione gamma-glutamate hydrolase (EC 3.4.19.13); gamma-glutamyltransferase (EC 2.3.2.2); leukotriene-C4 hydrolase (EC 3.4.19.14). Genes: Ggt5 (PEDTOR_R11862, A0A7K6NN70)
  glutathione + H2O = L-cysteinylglycine + L-glutamate [RHEA:28807]
  an S-substituted glutathione + H2O = an S-substituted L-cysteinylglycine + L-glutamate [RHEA:59468]
  an N-terminal (5-L-glutamyl)-[peptide] + an alpha-amino acid = 5-L-glutamyl amino acid + an N-terminal L-alpha-aminoacyl-[peptide] [RHEA:23904]
  leukotriene C4 + H2O = leukotriene D4 + L-glutamate [RHEA:31563]
  S-[(2E,6E,10E)-geranylgeranyl]-L-glutathione + H2O = S-[(2E,6E,10E)-geranylgeranyl]-L-cysteinylglycine + L-glutamate [RHEA:65120]
